# C5-Branched dibasic acid metabolism - Stanieria sp. NIES-3757
KEGG pathway stan00660
Organism: Stanieria sp. NIES-3757 (Prokaryotes > Bacteria > Cyanobacteriota > Stanieria)
The steps and any description are KEGG's general ones. This genome's genes are matched to them by orthology.
Class: Metabolism > Carbohydrate metabolism

## Isoleucine biosynthesis, pyruvate => 2-oxobutanoate (module M00535, partly present)
1) Pyruvate => (R)-2-Methylmalate. Reaction R07399. No gene is listed for this step.
2) (R)-2-Methylmalate <=> 2-Methylmaleate. (R)-2-Methylmalate <=> 2-Methylmaleate + H2O (R03896, EC 4.2.1.35). Catalysed by 3-isopropylmalate/(R)-2-methylmalate dehydratase large subunit: leuC (STA3757_29790); 3-isopropylmalate/(R)-2-methylmalate dehydratase small subunit: STA3757_32000, STA3757_41190.
3) 2-Methylmaleate <=> D-erythro-3-Methylmalate. 2-Methylmaleate + H2O <=> D-erythro-3-Methylmalate (R03898, EC 4.2.1.35). Catalysed by 3-isopropylmalate/(R)-2-methylmalate dehydratase large subunit: leuC; 3-isopropylmalate/(R)-2-methylmalate dehydratase small subunit: STA3757_32000, STA3757_41190.
4) D-erythro-3-Methylmalate <=> 2-Oxobutanoate. 2-Oxobutanoate + CO2 + NADH + H+ <=> D-erythro-3-Methylmalate + NAD+ (R00994, EC 1.1.1.85). Catalysed by 3-isopropylmalate dehydrogenase: STA3757_12630.

## Further reactions
Pyruvate => (S)-2-Acetolactate. (S)-2-Acetolactate + CO2 <=> 2 Pyruvate (R00226, EC 2.2.1.6). Catalysed by acetolactate synthase I/II/III large subunit: STA3757_23880, ilvG (STA3757_37300); acetolactate synthase I/III small subunit: ilvN (STA3757_24540).
Itaconate <=> Itaconyl-CoA. ATP + Itaconate + CoA <=> ADP + Orthophosphate + Itaconyl-CoA (R02404, EC 6.2.1.5). Catalysed by succinyl-CoA synthetase alpha subunit: STA3757_26490; succinyl-CoA synthetase beta subunit: STA3757_26500.
